Quorum sensing - Tardiphaga alba
KEGG pathway talz02024
Organism: Tardiphaga alba (Prokaryotes > Bacteria > Alphaproteobacteria > Tardiphaga)
Projected from a reference pathway through KEGG orthologs, so not all of it need apply to this organism.
Class: Cellular Processes > Cellular community - prokaryotes

Interactions and regulation (reference wiring, genes placed by orthology):
* RPMA_16385 [bjaI] is linked to RPMA_16380 [bjaR1] via N-(4-Coumaroyl)-L-homoserine lactone.
* RPMA_16380 [bjaR1] induces expression of RPMA_16385 [bjaI].

Genes:
* RPMA_14855: RNA chaperone Hfq [K03666]
* RPMA_11400: 3-deoxy-7-phosphoheptulonate synthase class II [K01626; EC 2.5.1.54]
* RPMA_01370: response regulator transcription factor [K07667]
* RPMA_16385: GNAT family N-acetyltransferase [K18096; EC 2.3.1.228, 2.3.1.229, 2.3.1.-]
* RPMA_16380: LuxR family transcriptional regulator [K18098]
* RPMA_07590: extracellular solute-binding protein [K02055]
* RPMA_18090: extracellular solute-binding protein [K02055]
* RPMA_07585: ABC transporter permease subunit [K02053, K02054]
* RPMA_18085: ABC transporter permease subunit [K02053]
* RPMA_07580: ABC transporter ATP-binding protein [K02052]
* RPMA_18075: ABC transporter ATP-binding protein [K02052]
* RPMA_00630: branched-chain amino acid ABC transporter substrate-binding protein [K01999]
* RPMA_02985: twin-arginine translocation pathway signal protein [K01999]
* RPMA_04490: ABC transporter substrate-binding protein [K01999]
* RPMA_05050: branched-chain amino acid ABC transporter substrate-binding protein [K01999]
* RPMA_05275: ethanolamine utilization protein EutN [K01999]
* RPMA_05845: amino acid ABC transporter substrate-binding protein [K01999]
* RPMA_07200: ABC transporter substrate-binding protein [K01999]
* RPMA_07375: twin-arginine translocation signal domain-containing protein [K01999]
* RPMA_07465: ABC transporter substrate-binding protein [K01999]
* RPMA_08095: branched-chain amino acid ABC transporter substrate-binding protein [K01999]
* RPMA_08335: ABC transporter substrate-binding protein [K01999]
* RPMA_08430: ABC transporter substrate-binding protein [K01999]
* RPMA_08755: ABC transporter substrate-binding protein [K01999]
* RPMA_08805: branched-chain amino acid ABC transporter substrate-binding protein [K01999]
* RPMA_08810: branched-chain amino acid ABC transporter substrate-binding protein [K01999]
* RPMA_09455: branched-chain amino acid ABC transporter substrate-binding protein [K01999]
* RPMA_10045: branched-chain amino acid ABC transporter substrate-binding protein [K01999]
* RPMA_10095: branched-chain amino acid ABC transporter substrate-binding protein [K01999]
* RPMA_10120: ABC transporter substrate-binding protein [K01999]
* RPMA_11235: ABC transporter substrate-binding protein [K01999]
* RPMA_12915: ABC transporter substrate-binding protein [K01999]
* RPMA_12975: ABC transporter substrate-binding protein [K01999]
* RPMA_12980: ABC transporter substrate-binding protein [K01999]
* RPMA_13400: branched-chain amino acid ABC transporter substrate-binding protein [K01999]
* RPMA_14110: ABC transporter substrate-binding protein [K01999]
* RPMA_14455: ABC transporter substrate-binding protein [K01999]
* RPMA_17915: ABC transporter substrate-binding protein [K01999]
* RPMA_19160: ABC transporter substrate-binding protein [K01999]
* RPMA_19455: ABC transporter substrate-binding protein [K01999]
* RPMA_19600: branched-chain amino acid ABC transporter substrate-binding protein [K01999]
* RPMA_20160: ABC transporter substrate-binding protein [K01999]
* RPMA_20195: ABC transporter substrate-binding protein [K01999]
* RPMA_20895: ABC transporter substrate-binding protein [K01999]
* RPMA_21155: ABC transporter substrate-binding protein [K01999]
* RPMA_21365: ABC transporter substrate-binding protein [K01999]
* RPMA_21420: ABC transporter substrate-binding protein [K01999]
* RPMA_21450: ABC transporter substrate-binding protein [K01999]
* RPMA_21495: ABC transporter substrate-binding protein [K01999]
* RPMA_22650: ABC transporter substrate-binding protein [K01999]
* RPMA_22770: ABC transporter substrate-binding protein [K01999]
* RPMA_23555: branched-chain amino acid ABC transporter substrate-binding protein [K01999]
* RPMA_23560: branched-chain amino acid ABC transporter substrate-binding protein [K01999]
* RPMA_23565: branched-chain amino acid ABC transporter substrate-binding protein [K01999]
* RPMA_23570: branched-chain amino acid ABC transporter substrate-binding protein [K01999]
* RPMA_23575: branched-chain amino acid ABC transporter substrate-binding protein [K01999]
* RPMA_23580: branched-chain amino acid ABC transporter substrate-binding protein [K01999]
* RPMA_23620: ABC transporter substrate-binding protein [K01999]
* RPMA_23625: ABC transporter substrate-binding protein [K01999]
* RPMA_25665: ABC transporter substrate-binding protein [K01999]
* RPMA_25940: ABC transporter substrate-binding protein [K01999]
* RPMA_26185: branched-chain amino acid ABC transporter substrate-binding protein [K01999]
* RPMA_26190: branched-chain amino acid ABC transporter substrate-binding protein [K01999]
* RPMA_26225: branched-chain amino acid ABC transporter substrate-binding protein [K01999]
* RPMA_02980: branched-chain amino acid ABC transporter permease [K01997]
* RPMA_05280: branched-chain amino acid ABC transporter permease [K01997]
* RPMA_05850: branched-chain amino acid ABC transporter permease [K01997]
* RPMA_06110: branched-chain amino acid ABC transporter permease [K01997]
* RPMA_07365: branched-chain amino acid ABC transporter permease [K01997]
* RPMA_08340: branched-chain amino acid ABC transporter permease [K01997]
* RPMA_08750: branched-chain amino acid ABC transporter permease [K01997]
* RPMA_10055: branched-chain amino acid ABC transporter permease [K01997]
* RPMA_10090: branched-chain amino acid ABC transporter permease [K01997]
* RPMA_10125: branched-chain amino acid ABC transporter permease [K01997]
* RPMA_11240: ABC transporter permease [K01997]
* RPMA_12985: branched-chain amino acid ABC transporter permease [K01997]
* RPMA_13405: branched-chain amino acid ABC transporter permease [K01997]
* RPMA_14440: branched-chain amino acid ABC transporter permease [K01997]
* RPMA_17910: branched-chain amino acid ABC transporter permease [K01997]
* RPMA_19580: branched-chain amino acid ABC transporter permease LivH [K01997]
* RPMA_20155: branched-chain amino acid ABC transporter permease [K01997]
* RPMA_21160: branched-chain amino acid ABC transporter permease [K01997]
* RPMA_21415: branched-chain amino acid ABC transporter permease [K01997]
* RPMA_21490: branched-chain amino acid ABC transporter permease [K01997]
* RPMA_22645: branched-chain amino acid ABC transporter permease [K01997]
* RPMA_22760: branched-chain amino acid ABC transporter permease [K01997]
* RPMA_23545: branched-chain amino acid ABC transporter permease [K01997]
* RPMA_23595: branched-chain amino acid ABC transporter permease [K01997]
* RPMA_26205: branched-chain amino acid ABC transporter permease [K01997]
* RPMA_02975: branched-chain amino acid ABC transporter permease [K01998]
* RPMA_05285: ATP-binding cassette domain-containing protein [K01995]
* RPMA_05855: branched-chain amino acid ABC transporter permease [K01998]
* RPMA_06105: branched-chain amino acid ABC transporter permease [K01998]
* RPMA_07370: branched-chain amino acid ABC transporter permease [K01998]
* RPMA_08345: branched-chain amino acid ABC transporter permease [K01998]
* RPMA_08745: branched-chain amino acid ABC transporter permease [K01998]
* RPMA_10050: branched-chain amino acid ABC transporter permease [K01998]
* RPMA_10085: branched-chain amino acid ABC transporter permease [K01998]
* RPMA_10130: branched-chain amino acid ABC transporter permease [K01998]
* RPMA_12990: branched-chain amino acid ABC transporter permease [K01998]
* RPMA_13410: branched-chain amino acid ABC transporter permease [K01998]
* RPMA_14445: branched-chain amino acid ABC transporter ATP-binding protein/permease [K01995]
* RPMA_17905: ATP-binding cassette domain-containing protein [K01995]
* livM (RPMA_19585): high-affinity branched-chain amino acid ABC transporter permease LivM [K01998]
* RPMA_20150: branched-chain amino acid ABC transporter ATP-binding protein/permease [K01995]
* RPMA_21165: branched-chain amino acid ABC transporter permease [K01998]
* RPMA_21410: branched-chain amino acid ABC transporter permease [K01998]
* RPMA_21485: branched-chain amino acid ABC transporter permease [K01998]
* RPMA_22640: branched-chain amino acid ABC transporter permease [K01998]
* RPMA_22755: branched-chain amino acid ABC transporter permease [K01998]
* RPMA_23600: branched-chain amino acid ABC transporter ATP-binding protein/permease [K01995]
* RPMA_26200: branched-chain amino acid ABC transporter permease [K01998]
* RPMA_02970: ABC transporter ATP-binding protein [K01995]
* RPMA_05860: ABC transporter ATP-binding protein [K01995]
* RPMA_06100: ABC transporter ATP-binding protein [K01995]
* RPMA_07380: ABC transporter ATP-binding protein [K01995]
* RPMA_08350: ABC transporter ATP-binding protein [K01995]
* RPMA_08740: ABC transporter ATP-binding protein [K01995]
* RPMA_10065: ABC transporter ATP-binding protein [K01995]
* RPMA_10080: ABC transporter ATP-binding protein [K01995]
* RPMA_10135: ABC transporter ATP-binding protein [K01995]
* RPMA_11245: ABC transporter ATP-binding protein [K01995]
* RPMA_12965: ABC transporter ATP-binding protein [K01995]
* RPMA_13415: ATP-binding cassette domain-containing protein [K01995]
* RPMA_19590: ABC transporter ATP-binding protein [K01995]
* RPMA_21170: ABC transporter ATP-binding protein [K01995]
* RPMA_21405: ABC transporter ATP-binding protein [K01995]
* RPMA_21480: ABC transporter ATP-binding protein [K01995]
* RPMA_22635: ABC transporter ATP-binding protein [K01995]
* RPMA_22750: ABC transporter ATP-binding protein [K01995]
* RPMA_23535: ABC transporter ATP-binding protein [K01995]
* RPMA_26215: ABC transporter ATP-binding protein [K01995]
* RPMA_02965: ABC transporter ATP-binding protein [K01996]
* RPMA_05865: ABC transporter ATP-binding protein [K01996]
* RPMA_06095: ABC transporter ATP-binding protein [K01996]
* RPMA_07385: ABC transporter ATP-binding protein [K01996]
* RPMA_08355: ABC transporter ATP-binding protein [K01996]
* RPMA_08735: ABC transporter ATP-binding protein [K01996]
* RPMA_10040: ABC transporter ATP-binding protein [K01996]
* RPMA_10075: ABC transporter ATP-binding protein [K01996]
* RPMA_10140: ABC transporter ATP-binding protein [K01996]
* RPMA_11250: ABC transporter ATP-binding protein [K01996]
* RPMA_12970: ABC transporter ATP-binding protein [K01996]
* RPMA_13420: ATP-binding cassette domain-containing protein [K01996]
* RPMA_19595: ABC transporter ATP-binding protein [K01996]
* RPMA_20145: ABC transporter ATP-binding protein [K01996]
* RPMA_21175: ABC transporter ATP-binding protein [K01996]
* RPMA_21400: ABC transporter ATP-binding protein [K01996]
* RPMA_21475: ABC transporter ATP-binding protein [K01996]
* RPMA_22630: ABC transporter ATP-binding protein [K01996]
* RPMA_22745: ABC transporter ATP-binding protein [K01996]
* RPMA_23540: ABC transporter ATP-binding protein [K01996]
* RPMA_23605: ABC transporter ATP-binding protein [K01996]
* RPMA_26210: ABC transporter ATP-binding protein [K01996]
* RPMA_08100: long-chain fatty acid--CoA ligase [K01897; EC 6.2.1.3]
* RPMA_10060: long-chain fatty acid--CoA ligase [K01897; EC 6.2.1.3]
* RPMA_11695: long-chain fatty acid--CoA ligase [K01897; EC 6.2.1.3]
* RPMA_12190: long-chain-fatty-acid--CoA ligase [K01897; EC 6.2.1.3]
* RPMA_20275: long-chain fatty acid--CoA ligase [K01897; EC 6.2.1.3]
* pimA (RPMA_23520): dicarboxylate--CoA ligase PimA [K01897; EC 6.2.1.3]
* RPMA_25250: long-chain fatty acid--CoA ligase [K01897; EC 6.2.1.3]
* RPMA_05120: transcriptional repressor [K09823]
* ribD (RPMA_16650): bifunctional diaminohydroxyphosphoribosylaminopyrimidine deaminase/5-amino-6-(5-phosphoribosylamino)uracil reductase RibD [K11752; EC 3.5.4.26, 1.1.1.193]
* RPMA_10425: efflux RND transporter periplasmic adaptor subunit [K18306]
* mexI (RPMA_10430): MexW/MexI family multidrug efflux RND transporter permease subunit [K18307]
* RPMA_14730: efflux transporter outer membrane subunit [K18139]
* RPMA_06955: ABC transporter substrate-binding protein [K02035]
* RPMA_06960: ABC transporter substrate-binding protein [K02035]
* RPMA_07220: ABC transporter substrate-binding protein [K02035]
* RPMA_08060: ABC transporter substrate-binding protein [K02035]
* RPMA_19185: ABC transporter substrate-binding protein [K02035]
* RPMA_19195: ABC transporter substrate-binding protein [K02035]
* RPMA_20325: ABC transporter substrate-binding protein [K02035]
* RPMA_21185: ABC transporter substrate-binding protein [K02035]
* RPMA_27360: ABC transporter substrate-binding protein [K02035]
* RPMA_06965: ABC transporter permease [K02033]
* RPMA_07225: ABC transporter permease [K02033]
* RPMA_08065: ABC transporter permease [K02033]
* RPMA_19205: ABC transporter permease [K02033]
* RPMA_20330: ABC transporter permease [K02033]
* RPMA_21190: ABC transporter permease [K02033]
* RPMA_27355: ABC transporter permease [K02033]
* RPMA_06970: ABC transporter permease [K02034]
* RPMA_07230: ABC transporter permease [K02034]
* RPMA_08070: ABC transporter permease [K02034]
* RPMA_19210: ABC transporter permease [K02034]
* RPMA_20335: ABC transporter permease [K02034]
* RPMA_21195: ABC transporter permease [K02034]
* RPMA_27350: ABC transporter permease [K02034]
* RPMA_06990: ABC transporter ATP-binding protein [K02031]
* RPMA_07235: ABC transporter ATP-binding protein [K02031]
* RPMA_08075: ABC transporter ATP-binding protein [K02031]
* RPMA_19215: ABC transporter ATP-binding protein [K02031]
* RPMA_20340: ABC transporter ATP-binding protein [K02031]
* RPMA_21200: ABC transporter ATP-binding protein [K02031]
* RPMA_27345: ABC transporter ATP-binding protein [K02031]
* RPMA_20345: ATP-binding cassette domain-containing protein [K02032]
* yidC (RPMA_04755): membrane protein insertase YidC [K03217]
* secE (RPMA_17780): preprotein translocase subunit SecE [K03073]
* secG (RPMA_16005): preprotein translocase subunit SecG [K03075]
* secY (RPMA_17500): preprotein translocase subunit SecY [K03076]
* yajC (RPMA_15730): preprotein translocase subunit YajC [K03210]
* secA (RPMA_25790): preprotein translocase subunit SecA [K03070; EC 7.4.2.8]
* ftsY (RPMA_01715): signal recognition particle-docking protein FtsY [K03110]
* RPMA_01755: signal recognition particle protein [K03106; EC 3.6.5.4]
